Organism: Nocardioides daedukensis. Proteins placed by automatic annotation (unreviewed entries).

Sub-pathway: CoA from (R)-pantothenate
Step 1 of 5: pantothenate kinase (EC 2.7.1.33). Genes: coaA (BJ980_003038, A0A7Y9S1D0), coaX (BJ980_001840, A0A7Y9UQ54)
  (R)-pantothenate + ATP = (R)-4'-phosphopantothenate + ADP + H(+) [RHEA:16373]
Step 3 of 5: phosphopantothenoylcysteine decarboxylase (EC 4.1.1.36); phosphopantothenate--cysteine ligase (CTP) (EC 6.3.2.5). Genes: coaBC (BJ980_000356, A0A7Y9UME4)
  N-[(R)-4-phosphopantothenoyl]-L-cysteine + H(+) = (R)-4'-phosphopantetheine + CO2 [RHEA:16793]
  (R)-4'-phosphopantothenate + L-cysteine + CTP = N-[(R)-4-phosphopantothenoyl]-L-cysteine + CMP + diphosphate + H(+) [RHEA:19397]
Step 4 of 5: pantetheine-phosphate adenylyltransferase (EC 2.7.7.3). Genes: coaD (BJ980_001100, A0A7Y9RWX2)
  (R)-4'-phosphopantetheine + ATP + H(+) = 3'-dephospho-CoA + diphosphate [RHEA:19801]
Step 5 of 5: dephospho-CoA kinase (EC 2.7.1.24). Genes: coaE (BJ980_000822, A0A7Y9UTD3)
  3'-dephospho-CoA + ATP = ADP + CoA + H(+) [RHEA:18245]

Pathway: coenzyme A biosynthesis (cofactor biosynthesis) in Nocardioides daedukensis.
